Thiamine metabolism in Ochrobactrum intermedium LMG 3301
Subsystem of AGORA2 Ochrobactrum intermedium LMG 3301, a genome-scale metabolic model of Ochrobactrum intermedium LMG 3301, version 2.01. It holds 7 reactions and 5 genes.
Reactions are grouped by the subsystem they have in other AGORA2 strains.

1. Glycine oxidase, EC 1.4.3.19
   Glycine + O2 => Hydrogen peroxide + Iminoglycine  (cytoplasm)
   Genes: g.2725.peg.1046

2. GLYO1
   Glycine + Water + O2 => glyoxylate + Hydrogen peroxide + Ammonium  (cytoplasm)
   Genes: g.2725.peg.1046

3. hydroxymethylpyrimidine kinase (ATP), EC 2.7.1.49
   4-Amino-5-hydroxymethyl-2-methylpyrimidine + ATP => 4-Amino-2-methyl-5-phosphomethylpyrimidine + ADP + proton  (cytoplasm)
   Genes: 641118.3.peg.238

4. phosphomethylpyrimidine kinase, EC 2.7.4.7
   4-Amino-2-methyl-5-phosphomethylpyrimidine + ATP => 2-Methyl-4-amino-5-hydroxymethylpyrimidine diphosphate + ADP  (cytoplasm)
   Genes: 641118.3.peg.238

5. thiamine-phosphate diphosphorylase, EC 2.5.1.3
   2-Methyl-4-amino-5-hydroxymethylpyrimidine diphosphate + 4-Methyl-5-(2-phosphoethyl)-thiazole + proton => Diphosphate + Thiamin monophosphate  (cytoplasm)
   Genes: 641118.3.peg.234

6. thiazole phosphate synthesis
   ATP + L-cysteine + 1-deoxy-D-xylulose 5-phosphate + L-tyrosine => 4-Hydroxy-benzyl alcohol + 4-Methyl-5-(2-phosphoethyl)-thiazole + L-alanine + AMP + Carbon dioxide + Water + proton + Diphosphate  (cytoplasm)
   Genes: 641118.3.peg.235

7. Thiamin Pyrophosphokinase (Ec 2.7.6.2)
   ATP + Thiamin => AMP + proton + Thiamine diphosphate  (cytoplasm)
   Genes: g.2725.peg.1993

Genes: g.2725.peg.1046, 641118.3.peg.238, 641118.3.peg.235, g.2725.peg.1993, 641118.3.peg.234